Organism: Lacisediminihabitans profunda. Proteins placed by automatic annotation (unreviewed entries).

Sub-pathway: CDP-diacylglycerol from sn-glycerol 3-phosphate
Step 3 of 3: phosphatidate cytidylyltransferase (EC 2.7.7.41). Genes: FVP33_11420 (A0A5C8UMW2)
  a 1,2-diacyl-sn-glycero-3-phosphate + CTP + H(+) = a CDP-1,2-diacyl-sn-glycerol + diphosphate [RHEA:16229]

Pathway: CDP-diacylglycerol biosynthesis (phospholipid metabolism) in Lacisediminihabitans profunda.
